# Lipid metabolism > fatty acid biosynthesis > acetyl-CoA generation

Organism: Utricularia gibba
Source: MapMan bin assignment (PLAZA 5.0)

Lipid metabolism > fatty acid biosynthesis > acetyl-CoA generation > plastidial pyruvate kinase (5):
- unitig_37.g11977
- unitig_736.g22454
- unitig_899.g14882
- unitig_92.g28261
- unitig_744.g24433

Lipid metabolism > fatty acid biosynthesis > acetyl-CoA generation > plastidial pyruvate dehydrogenase complex (7):
unitig_0.g2586, unitig_21.g20446, unitig_22.g5566, unitig_62.g23082, unitig_744.g24397, unitig_747.g21469, unitig_88.g27705

Lipid metabolism > fatty acid biosynthesis > acetyl-CoA generation > plastidial acetyl-CoA synthetase (3):
- unitig_736.g22468
- unitig_736.g22469
- unitig_899.g14864

Lipid metabolism > fatty acid biosynthesis > acetyl-CoA generation > malonyl-CoA decarboxylase (1):
- unitig_61.g26097

Identifier: 5.1.2
Parent bin: Lipid metabolism > fatty acid biosynthesis
Child terms with annotated genes: Lipid metabolism > fatty acid biosynthesis > acetyl-CoA generation > plastidial pyruvate kinase (5); Lipid metabolism > fatty acid biosynthesis > acetyl-CoA generation > plastidial pyruvate dehydrogenase complex (7); Lipid metabolism > fatty acid biosynthesis > acetyl-CoA generation > plastidial acetyl-CoA synthetase (3); Lipid metabolism > fatty acid biosynthesis > acetyl-CoA generation > malonyl-CoA decarboxylase (1)
